Organism: Ruegeria marisrubri. Proteins placed by automatic annotation (unreviewed entries).

Sub-pathway: menaquinol from 1,4-dihydroxy-2-naphthoate
Step 2 of 2: demethylmenaquinone methyltransferase (EC 2.1.1.163); 2-methoxy-6-polyprenyl-1,4-benzoquinol methylase (EC 2.1.1.201). Genes: ubiE (AVO45_18380, A0A0X3U7K0)
  a 2-demethylmenaquinol + S-adenosyl-L-methionine = a menaquinol + S-adenosyl-L-homocysteine + H(+) [RHEA:42640]
  a 2-methoxy-6-(all-trans-polyprenyl)benzene-1,4-diol + S-adenosyl-L-methionine = a 5-methoxy-2-methyl-3-(all-trans-polyprenyl)benzene-1,4-diol + S-adenosyl-L-homocysteine + H(+) [RHEA:28286]

Pathway: menaquinone biosynthesis (quinol/quinone metabolism) in Ruegeria marisrubri.
